# Fatty acid degradation - Streptomyces coelicolor
KEGG pathway sco00071
Organism: Streptomyces coelicolor (Prokaryotes > Bacteria > Actinomycetota > Streptomyces)
The steps and any description are KEGG's general ones. This genome's genes are matched to them by orthology.
Class: Metabolism > Lipid metabolism

## beta-Oxidation (module M00087, complete in this genome)
1) Palmitoyl-CoA => trans-Hexadec-2-enoyl-CoA. Palmitoyl-CoA + FAD <=> trans-Hexadec-2-enoyl-CoA + FADH2 (R01279, EC 1.3.3.6, 1.3.8.7, 1.3.8.8). Catalysed by acyl-CoA oxidase: SCE29.16c (SCO3247); acyl-CoA dehydrogenase: SCI30A.11 (SCO1690), StBAC16H6.19 (SCO5984); long-chain-acyl-CoA dehydrogenase: SCC105.05c (SCO2774), SC6A5.36 (SCO6787).
2) trans-Hexadec-2-enoyl-CoA <=> (S)-3-Hydroxyhexadecanoyl-CoA. (S)-3-Hydroxyhexadecanoyl-CoA <=> trans-Hexadec-2-enoyl-CoA + H2O (R04738, EC 4.2.1.17). Catalysed by enoyl-CoA hydratase: SC3D11.16 (SCO5459); 3-hydroxyacyl-CoA dehydrogenase / enoyl-CoA hydratase / 3-hydroxybutyryl-CoA epimerase: SC5F2A.15 (SCO6732), SC6A5.38 (SCO6789).
3) (S)-3-Hydroxyhexadecanoyl-CoA <=> 3-Oxopalmitoyl-CoA. (S)-3-Hydroxyhexadecanoyl-CoA + NAD+ <=> 3-Oxopalmitoyl-CoA + NADH + H+ (R04737, EC 1.1.1.35). Catalysed by 3-hydroxyacyl-CoA dehydrogenase / enoyl-CoA hydratase / 3-hydroxybutyryl-CoA epimerase: SC5F2A.15, SC6A5.38.
4) 3-Oxopalmitoyl-CoA <=> Tetradecanoyl-CoA + Acetyl-CoA. Tetradecanoyl-CoA + Acetyl-CoA <=> CoA + 3-Oxopalmitoyl-CoA (R03991, EC 2.3.1.16). Catalysed by acetyl-CoA acyltransferase: 2SCG61.06c (SCO1324), SC1C3.15c (SCO6027).
5) Tetradecanoyl-CoA => trans-Tetradec-2-enoyl-CoA. Tetradecanoyl-CoA + FAD <=> trans-Tetradec-2-enoyl-CoA + FADH2 (R03990, EC 1.3.3.6, 1.3.8.7, 1.3.8.8). Catalysed by acyl-CoA oxidase: SCE29.16c; acyl-CoA dehydrogenase: SCI30A.11, StBAC16H6.19; long-chain-acyl-CoA dehydrogenase: SCC105.05c, SC6A5.36.
6) trans-Tetradec-2-enoyl-CoA <=> (S)-3-Hydroxytetradecanoyl-CoA. (S)-3-Hydroxytetradecanoyl-CoA <=> trans-Tetradec-2-enoyl-CoA + H2O (R04740, EC 4.2.1.17). Catalysed by enoyl-CoA hydratase: SC3D11.16; 3-hydroxyacyl-CoA dehydrogenase / enoyl-CoA hydratase / 3-hydroxybutyryl-CoA epimerase: SC5F2A.15, SC6A5.38.
7) (S)-3-Hydroxytetradecanoyl-CoA <=> 3-Oxotetradecanoyl-CoA. (S)-3-Hydroxytetradecanoyl-CoA + NAD+ <=> 3-Oxotetradecanoyl-CoA + NADH (R04739, EC 1.1.1.35). Catalysed by 3-hydroxyacyl-CoA dehydrogenase / enoyl-CoA hydratase / 3-hydroxybutyryl-CoA epimerase: SC5F2A.15, SC6A5.38.
8) 3-Oxotetradecanoyl-CoA <=> Lauroyl-CoA + Acetyl-CoA. Lauroyl-CoA + Acetyl-CoA <=> CoA + 3-Oxotetradecanoyl-CoA (R03858, EC 2.3.1.16). Catalysed by acetyl-CoA acyltransferase: 2SCG61.06c, SC1C3.15c.
9) Lauroyl-CoA => 2-trans-Dodecenoyl-CoA. Lauroyl-CoA + FAD <=> 2-trans-Dodecenoyl-CoA + FADH2 (R03857, EC 1.3.3.6, 1.3.8.7, 1.3.8.8). Catalysed by acyl-CoA oxidase: SCE29.16c; acyl-CoA dehydrogenase: SCI30A.11, StBAC16H6.19; long-chain-acyl-CoA dehydrogenase: SCC105.05c, SC6A5.36.
10) 2-trans-Dodecenoyl-CoA <=> (S)-3-Hydroxydodecanoyl-CoA. (S)-3-Hydroxydodecanoyl-CoA <=> 2-trans-Dodecenoyl-CoA + H2O (R04170, EC 4.2.1.17). Catalysed by enoyl-CoA hydratase: SC3D11.16; 3-hydroxyacyl-CoA dehydrogenase / enoyl-CoA hydratase / 3-hydroxybutyryl-CoA epimerase: SC5F2A.15, SC6A5.38.
11) (S)-3-Hydroxydodecanoyl-CoA <=> 3-Oxododecanoyl-CoA. (S)-3-Hydroxydodecanoyl-CoA + NAD+ <=> 3-Oxododecanoyl-CoA + NADH + H+ (R04741, EC 1.1.1.35). Catalysed by 3-hydroxyacyl-CoA dehydrogenase / enoyl-CoA hydratase / 3-hydroxybutyryl-CoA epimerase: SC5F2A.15, SC6A5.38.
12) 3-Oxododecanoyl-CoA <=> Decanoyl-CoA + Acetyl-CoA. Decanoyl-CoA + Acetyl-CoA <=> CoA + 3-Oxododecanoyl-CoA (R04742, EC 2.3.1.16). Catalysed by acetyl-CoA acyltransferase: 2SCG61.06c, SC1C3.15c.
13) Decanoyl-CoA => trans-Dec-2-enoyl-CoA. Decanoyl-CoA + FAD <=> trans-Dec-2-enoyl-CoA + FADH2 (R04754, EC 1.3.3.6, 1.3.8.7, 1.3.8.8). Catalysed by acyl-CoA oxidase: SCE29.16c; acyl-CoA dehydrogenase: SCI30A.11, StBAC16H6.19; long-chain-acyl-CoA dehydrogenase: SCC105.05c, SC6A5.36.
14) trans-Dec-2-enoyl-CoA <=> (S)-Hydroxydecanoyl-CoA. (S)-Hydroxydecanoyl-CoA <=> trans-Dec-2-enoyl-CoA + H2O (R04744, EC 4.2.1.17). Catalysed by enoyl-CoA hydratase: SC3D11.16; 3-hydroxyacyl-CoA dehydrogenase / enoyl-CoA hydratase / 3-hydroxybutyryl-CoA epimerase: SC5F2A.15, SC6A5.38.
15) (S)-Hydroxydecanoyl-CoA <=> 3-Oxodecanoyl-CoA. Reaction R04743. No gene is listed for this step.
16) 3-Oxodecanoyl-CoA <=> Octanoyl-CoA + Acetyl-CoA. Octanoyl-CoA + Acetyl-CoA <=> CoA + 3-Oxodecanoyl-CoA (R03778, EC 2.3.1.16). Catalysed by acetyl-CoA acyltransferase: 2SCG61.06c, SC1C3.15c.
17) Octanoyl-CoA => trans-Oct-2-enoyl-CoA. Octanoyl-CoA + FAD <=> trans-Oct-2-enoyl-CoA + FADH2 (R03777, EC 1.3.3.6, 1.3.8.7, 1.3.8.8). Catalysed by acyl-CoA oxidase: SCE29.16c; acyl-CoA dehydrogenase: SCI30A.11, StBAC16H6.19; long-chain-acyl-CoA dehydrogenase: SCC105.05c, SC6A5.36.
18) trans-Oct-2-enoyl-CoA <=> (S)-3-Hydroxyoctanoyl-CoA. (S)-3-Hydroxyoctanoyl-CoA <=> trans-Oct-2-enoyl-CoA + H2O (R04746, EC 4.2.1.17). Catalysed by enoyl-CoA hydratase: SC3D11.16; 3-hydroxyacyl-CoA dehydrogenase / enoyl-CoA hydratase / 3-hydroxybutyryl-CoA epimerase: SC5F2A.15, SC6A5.38.
19) (S)-3-Hydroxyoctanoyl-CoA <=> 3-Oxooctanoyl-CoA. (S)-3-Hydroxyoctanoyl-CoA + NAD+ <=> 3-Oxooctanoyl-CoA + NADH + H+ (R04745, EC 1.1.1.35). Catalysed by 3-hydroxyacyl-CoA dehydrogenase / enoyl-CoA hydratase / 3-hydroxybutyryl-CoA epimerase: SC5F2A.15, SC6A5.38.
20) 3-Oxooctanoyl-CoA <=> Hexanoyl-CoA + Acetyl-CoA. Hexanoyl-CoA + Acetyl-CoA <=> CoA + 3-Oxooctanoyl-CoA (R04747, EC 2.3.1.16). Catalysed by acetyl-CoA acyltransferase: 2SCG61.06c, SC1C3.15c.
21) Hexanoyl-CoA => trans-Hex-2-enoyl-CoA. Hexanoyl-CoA + FAD <=> trans-Hex-2-enoyl-CoA + FADH2 (R04751, EC 1.3.3.6, 1.3.8.7, 1.3.8.8). Catalysed by acyl-CoA oxidase: SCE29.16c; acyl-CoA dehydrogenase: SCI30A.11, StBAC16H6.19; long-chain-acyl-CoA dehydrogenase: SCC105.05c, SC6A5.36.
22) trans-Hex-2-enoyl-CoA <=> (S)-Hydroxyhexanoyl-CoA. (S)-Hydroxyhexanoyl-CoA <=> trans-Hex-2-enoyl-CoA + H2O (R04749, EC 4.2.1.17). Catalysed by enoyl-CoA hydratase: SC3D11.16; 3-hydroxyacyl-CoA dehydrogenase / enoyl-CoA hydratase / 3-hydroxybutyryl-CoA epimerase: SC5F2A.15, SC6A5.38.
23) (S)-Hydroxyhexanoyl-CoA <=> 3-Oxohexanoyl-CoA. (S)-Hydroxyhexanoyl-CoA + NAD+ <=> 3-Oxohexanoyl-CoA + NADH + H+ (R04748, EC 1.1.1.35). Catalysed by 3-hydroxyacyl-CoA dehydrogenase / enoyl-CoA hydratase / 3-hydroxybutyryl-CoA epimerase: SC5F2A.15, SC6A5.38.
24) 3-Oxohexanoyl-CoA <=> Butanoyl-CoA + Acetyl-CoA. Acetyl-CoA + Butanoyl-CoA <=> CoA + 3-Oxohexanoyl-CoA (R01177, EC 2.3.1.16, 2.3.1.9). Catalysed by acetyl-CoA C-acetyltransferase: SCE25.20 (SCO3079), SCD35.09 (SCO4502), SC8F4.03 (SCO5399), SC5F2A.14 (SCO6731), SC6A5.37 (SCO6788); acetyl-CoA acyltransferase: 2SCG61.06c, SC1C3.15c.
25) Butanoyl-CoA => Crotonoyl-CoA. Butanoyl-CoA + FAD <=> FADH2 + Crotonoyl-CoA (R01175, EC 1.3.3.6, 1.3.8.7). Catalysed by acyl-CoA oxidase: SCE29.16c; acyl-CoA dehydrogenase: SCI30A.11, StBAC16H6.19.
26) Crotonoyl-CoA <=> (S)-3-Hydroxybutanoyl-CoA. (S)-3-Hydroxybutanoyl-CoA <=> Crotonoyl-CoA + H2O (R03026, EC 4.2.1.17). Catalysed by enoyl-CoA hydratase: SC3D11.16; 3-hydroxyacyl-CoA dehydrogenase / enoyl-CoA hydratase / 3-hydroxybutyryl-CoA epimerase: SC5F2A.15, SC6A5.38.
27) (S)-3-Hydroxybutanoyl-CoA <=> Acetoacetyl-CoA. (S)-3-Hydroxybutanoyl-CoA + NAD+ <=> Acetoacetyl-CoA + NADH + H+ (R01975, EC 1.1.1.35). Catalysed by 3-hydroxyacyl-CoA dehydrogenase / enoyl-CoA hydratase / 3-hydroxybutyryl-CoA epimerase: SC5F2A.15, SC6A5.38.
28) Acetoacetyl-CoA <=> Acetyl-CoA. 2 Acetyl-CoA <=> CoA + Acetoacetyl-CoA (R00238, EC 2.3.1.16, 2.3.1.9). Catalysed by acetyl-CoA C-acetyltransferase: SCE25.20, SCD35.09, SC8F4.03, SC5F2A.14, SC6A5.37; acetyl-CoA acyltransferase: 2SCG61.06c, SC1C3.15c.

## Further reactions
  Hexadecanoic acid <=> Palmitoyl-CoA. ATP + Hexadecanoic acid + CoA <=> AMP + Palmitoyl-CoA + Diphosphate (R01280, EC 6.2.1.3). Catalysed by long-chain-fatty-acid---CoA ligase: 2SCG61.12c (SCO1330), SC6G10.04 (SCO2131), SCC77.28c (SCO2561), SCC46.05c (SCO2720), SCD35.10 (SCO4503), SC4B5.02c (SCO6552), SC6F7.21 (SCO6968), SC4G10.08c (SCO7329).
  (S)-3-Hydroxybutanoyl-CoA <=> (R)-3-Hydroxybutanoyl-CoA (R03276, EC 5.1.2.3). Catalysed by 3-hydroxyacyl-CoA dehydrogenase / enoyl-CoA hydratase / 3-hydroxybutyryl-CoA epimerase: SC5F2A.15, SC6A5.38.
  Glutaryl-CoA => Crotonoyl-CoA. Glutaryl-CoA + FAD <=> FADH2 + Crotonoyl-CoA + CO2 (R02487, EC 1.3.8.6). Catalysed by glutaryl-CoA dehydrogenase: 2SCI34.03c (SCO1750).
  Primary alcohol <=> Aldehyde. Primary alcohol + NAD+ <=> Aldehyde + NADH + H+ (R00623, EC 1.1.1.1). Catalysed by S-(hydroxymethyl)glutathione dehydrogenase / alcohol dehydrogenase: SCI30A.26c (SCO1705); alcohol dehydrogenase, propanol-preferring: SCJ12.11c (SCO0199), SC9H11.16c. (SCO7362).
  Aldehyde <=> Fatty acid. Aldehyde + NAD+ + H2O <=> Fatty acid + NADH + H+ (R00631, EC 1.2.1.3). Catalysed by aldehyde dehydrogenase (NAD+): SCI30A.27c (SCO1706), SCE9.27c (SCO3420), SCK13.05c (SCO4913), SC9A4.01 (SCO7139).
  Oxidized rubredoxin => Reduced rubredoxin. 2 Reduced rubredoxin + NAD+ + H+ <=> 2 Oxidized rubredoxin + NADH (R02000, EC 1.18.1.3). Catalysed by 3-phenylpropionate/trans-cinnamate dioxygenase ferredoxin reductase component: SC2C1A.02c (SCO2106), SC7A8.08c (SCO2469), SC4B10.18c (SCO7117).

## Modules complete in this genome
  beta-Oxidation, acyl-CoA synthesis (M00086)
  beta-Oxidation (M00087)
